A KEGG organism pathway
Organism: Xanthomonas vesicatoria (Prokaryotes > Bacteria > other Gammaproteobacteria > Xanthomonas)
The steps and any description are KEGG's general ones. This genome's genes are matched to them by orthology.

Interactions and regulation (reference wiring, genes placed by orthology):
Key: -> activation, -| inhibition, => induced expression, =| repressed expression, --- binding, -+- dissociation, ..> indirect effect, -/- lost interaction, ... state change.
BJD12_00815 [ACSL] is linked to BJD12_00805 [rpfC] via cis-11-Methyl-2-dodecenoic acid
BJD12_00805 [rpfC] -> BJD12_00795 [rpfG] (phosphorylation)
BJD12_00795 [rpfG] ..> BJD12_16605 [xagA]; BJD12_16610 [xagB]; BJD12_16615 [xagC]; BJD12_00055 [gmuG]
BJD12_00810 [rpfF] is linked to BJD12_00805 [rpfC] via cis-11-Methyl-2-dodecenoic acid
BJD12_15065 [crp] => BJD12_05155 [zur]

Genes:
BJD12_22120: RNA chaperone Hfq [K03666]
BJD12_15025: anthranilate synthase component I [K01657; EC 4.1.3.27]
BJD12_15040: anthranilate/aminodeoxychorismate synthase component II [K01658; EC 4.1.3.27]
BJD12_15345: 3-deoxy-7-phosphoheptulonate synthase [K01626; EC 2.5.1.54]
BJD12_17950: 3-deoxy-7-phosphoheptulonate synthase [K01626; EC 2.5.1.54]
BJD12_16785: DNA-binding response regulator [K07667]
BJD12_23460: type II/IV secretion system family protein [K20527; EC 7.4.2.8]
BJD12_23455: conjugal transfer protein TrbC [K20528]
BJD12_23450: hypothetical protein [K20529]
BJD12_23445: type IV secretion system protein VirB4 [K20530; EC 7.4.2.8]
BJD12_23435: P-type conjugative transfer protein TrbL [K07344]
BJD12_23430: conjugal transfer protein TrbF [K20531]
BJD12_23425: P-type conjugative transfer protein TrbG [K20532]
BJD12_23420: conjugal transfer protein TrbI [K20533]
BJD12_05820: pectate lyase [K01728; EC 4.2.2.2]
BJD12_08695: pectate lyase [K01728; EC 4.2.2.2]
BJD12_00810: enoyl-CoA hydratase [K13816]
BJD12_14975: peptidase M4 family protein [K20273]
BJD12_00815: long-chain-fatty-acid--CoA ligase [K01897; EC 6.2.1.3]
BJD12_00805: hybrid sensor histidine kinase/response regulator [K10715; EC 2.7.13.3]
BJD12_00795: two-component system response regulator [K13815]
BJD12_15065: transcriptional regulator Crp [K10914]
BJD12_05155: Fur family transcriptional regulator [K09823]
BJD12_16605: hypothetical protein [K20326]
BJD12_16610: glycosyltransferase [K20327]
BJD12_16615: hypothetical protein [K20328]
BJD12_00055: beta-mannosidase [K01218; EC 3.2.1.78]
BJD12_09825: GTP cyclohydrolase [K01497; EC 3.5.4.25]
BJD12_16705: riboflavin biosynthesis protein RibD [K11752; EC 3.5.4.26, 1.1.1.193]
BJD12_05135: multidrug transporter [K18139]
BJD12_20640: multidrug RND transporter [K18139]
BJD12_12510: membrane protein insertase YidC [K03217]
BJD12_16500: hypothetical protein [K14645; EC 3.4.21.-]
BJD12_17555: peptidase S8 [K14645; EC 3.4.21.-]
BJD12_17560: peptidase S8 [K14645; EC 3.4.21.-]
BJD12_17565: peptidase S8 [K14645; EC 3.4.21.-]
BJD12_17745: preprotein translocase subunit SecE [K03073]
BJD12_04375: preprotein translocase subunit SecG [K03075]
BJD12_17910: preprotein translocase subunit SecY [K03076]
BJD12_03580: preprotein translocase subunit YajC [K03210]
BJD12_16925: preprotein translocase subunit SecA [K03070; EC 7.4.2.8]
BJD12_03770: signal recognition particle-docking protein FtsY [K03110]
BJD12_13680: protein-export chaperone SecB [K03071]
BJD12_19765: signal recognition particle protein [K03106; EC 3.6.5.4]
BJD12_06650: phospholipase C, phosphocholine-specific [K01114; EC 3.1.4.3]
BJD12_18080: phospholipase C, phosphocholine-specific [K01114; EC 3.1.4.3]

Compounds on the reference map, across all species:
Oxygen; Orthophosphate; Sulfate; Succinate semialdehyde; 4-Aminobutanoate; L-Noradrenaline; L-Adrenaline; L-Fucose; N-Butyryl-L-homoserine lactone; N-(3-Oxooctanoyl)homoserine lactone; N-Heptanoylhomoserine lactone; N-(3-Hydroxy-7-cis-tetradecenoyl)homoserine lactone; 2-Heptyl-3-hydroxy-quinolone; AI-2; 3',5'-Cyclic diGMP; CAI-1; N-Acyl-L-homoserine lactone; cis-11-Methyl-2-dodecenoic acid; 2-Heptyl-4(1H)-quinolone; N-(4-Coumaroyl)-L-homoserine lactone; (4S)-4-Hydroxy-5-phosphooxypentane-2,3-dione; N-(3-Hydroxybutanoyl)-L-homoserine lactone; N-Hexanoyl-L-homoserine lactone; N-(3-Oxohexanoyl)-L-homoserine lactone; N-Octanoyl-L-homoserine lactone; N-3-Hydroxyoctanoyl-L-homoserine lactone; N-3-Oxo-dodecanoyl-L-homoserine lactone; cis-2-Dodecenoic acid; AIP-1; CSP; CSP; Blp; SHP2; SHP3; cCF10; iCF10; cAD1; iAD1; ComX pheromone; PhrA pentapeptide; PhrC pentapeptide; PhrE pentapeptide; PhrF pentapeptide; PhrG pentapeptide; PhrH pentapeptide; PhrK pentapeptide; NprX peptide; PapR peptide; AIP-2; AIP-3; AIP-4; AgrD peptide; AgrD1 peptide; GBAP; R-THMF

The pathway described above: Quorum sensing - Xanthomonas vesicatoria
KEGG pathway xve02024
Class: Cellular Processes > Cellular community - prokaryotes

Quorum sensing (QS) is a regulatory system that allows bacteria to share information about cell density and adjust gene expression accordingly. All QS bacteria produce and release chemical signal molecules called autoinducers (AIs) that increase in concentration as a function of cell density. The most commonly studied AIs belong to one of the following three categories: acylated homoserine lactones, also referred to as AI-1, used by Gram-negative bacteria; peptide signals, used by Gram-positive bacteria; and AI-2, used by both Gram-negative and Gram-positive bacteria. QS can be divided into at least 4 steps: production of AIs by the bacterial cell; release of AIs, either actively or passively, into the surrounding environment; recognition of AIs by specific receptors; and leading to changes in gene regulation once they exceed a threshold concentration. The processes controlled by QS include virulence, competence, conjugation, antibiotic production, motility, sporulation, and biofilm formation.

Related pathways:
Flagellar assembly
